AGORA2 Pantoea agglomerans 190: Butanoate metabolism
Organism: Pantoea agglomerans 190
9 reactions and 10 genes.
Reactions are grouped by the subsystem they have in other AGORA2 strains.

reaction | equation | compartment | EC | gene rule | PMID
(S)-3-Hydroxybutanoyl-coa[c] 3-epimerase | (S)-3-hydroxybutanoyl-CoA(4-) ⇌ (R)-3-hydroxybutanoyl-CoA(4-) | cytoplasm | 5.1.2.3 | Pantoea_agglomerans_190__.RAST.CDS.3530 or Pantoea_agglomerans_190__.RAST.CDS.4846 | -
acetolactate decarboxylase | (S)-2-Acetolactate + proton → (R)-Acetoin + Carbon dioxide | cytoplasm | 4.1.1.5 | Pantoea_agglomerans_190__.RAST.CDS.600 | -
acetoin dehydrogenase complex | (R)-Acetoin + Coenzyme A + Nicotinamide adenine dinucleotide ⇌ Acetaldehyde + Acetyl-CoA + proton + Nicotinamide adenine dinucleotide - reduced | cytoplasm | 2.3.1.190 | - | -
R R butanediol dehydrogenase | R R 2 3 Butanediol + Nicotinamide adenine dinucleotide ⇌ (R)-Acetoin + proton + Nicotinamide adenine dinucleotide - reduced | cytoplasm | 1.1.1.4 | Pantoea_agglomerans_190__.RAST.CDS.602 | -
acyl-CoA dehydrogenase (butanoyl-CoA) | crotonoyl-CoA(4-) + proton + Nicotinamide adenine dinucleotide - reduced ⇌ Butanoyl-CoA + Nicotinamide adenine dinucleotide | cytoplasm | 1.3.8.1 | Pantoea_agglomerans_190__.RAST.CDS.1544 | -
(R)-3-Hydroxybutanoate:NAD+ oxidoreductase | (R)-3-hydroxybutyrate + Nicotinamide adenine dinucleotide ⇌ Acetoacetate + proton + Nicotinamide adenine dinucleotide - reduced | cytoplasm | 1.1.1.30 | Pantoea_agglomerans_190__.RAST.CDS.3316 | -
malate decarboxylating oxidoreductase (decarboxylating) | D-Malate + Nicotinamide adenine dinucleotide → Carbon dioxide + Nicotinamide adenine dinucleotide - reduced + Pyruvate | cytoplasm | 1.1.1.83 | Pantoea_agglomerans_190__.RAST.CDS.1090 and Pantoea_agglomerans_190__.RAST.CDS.1090 | -
succinate-semialdehyde dehydrogenase (NAD), reversible | Water + Nicotinamide adenine dinucleotide + Succinic semialdehyde ⇌ 2 proton + Nicotinamide adenine dinucleotide - reduced + Succinate | cytoplasm | 1.2.1.16, 1.2.1.24 | Pantoea_agglomerans_190__.RAST.CDS.210 or Pantoea_agglomerans_190__.RAST.CDS.2077 | -
succinate-semialdehyde dehydrogenase (NADP), reversible | Water + Nicotinamide adenine dinucleotide phosphate + Succinic semialdehyde ⇌ 2 proton + Nicotinamide adenine dinucleotide phosphate - reduced + Succinate | cytoplasm | 1.2.1.16 | Pantoea_agglomerans_190__.RAST.CDS.3261 or Pantoea_agglomerans_190__.RAST.CDS.2077 or Pantoea_agglomerans_190__.RAST.CDS.210 | -

Genes: Pantoea_agglomerans_190__.RAST.CDS.3530, Pantoea_agglomerans_190__.RAST.CDS.4846, Pantoea_agglomerans_190__.RAST.CDS.600, Pantoea_agglomerans_190__.RAST.CDS.1544, Pantoea_agglomerans_190__.RAST.CDS.3316, Pantoea_agglomerans_190__.RAST.CDS.602, Pantoea_agglomerans_190__.RAST.CDS.1090, Pantoea_agglomerans_190__.RAST.CDS.210, Pantoea_agglomerans_190__.RAST.CDS.2077, Pantoea_agglomerans_190__.RAST.CDS.3261